Clusters of the STRING functional association network
Organism: Alteromonas macleodii

Mixed, incl. Restriction endonuclease type II-like, and Isomerase: AMN11275.1, AMN11350.1, AMN13879.1, AMN12646.1, AMN12647.1, AMN13067.1
Mixed, incl. RNA methyltransferase TrmJ/LasT, and Protein of unknown function DUF2750: AMN11318.1, AMN11852.1, AMN12159.1, AMN12160.1, AMN12663.1
Mixed, incl. Lipid A biosynthetic process, and Long-chain fatty acid metabolic process: AMN13730.1, AMN10744.1, AMN10745.1, AMN10746.1, AMN10747.1, AMN13731.1, AMN13732.1, AMN10748.1, AMN10749.1, AMN10750.1, AMN10752.1, AMN10754.1, AMN10755.1
Mixed, incl. Lipid A biosynthetic process, and Cupredoxin: AMN13732.1, AMN10748.1, AMN10749.1, AMN10750.1, AMN10752.1, AMN10754.1, AMN10755.1
Mixed, incl. Long-chain fatty acid metabolic process, and Haem oxygenase-like, multi-helical: AMN10744.1, AMN10745.1, AMN10746.1, AMN10747.1, AMN13731.1
Mixed, incl. Arginine metabolism, and HIT domain: AMN13676.1, AMN10180.1, AMN13677.1, AMN10440.1, astD, astA, astE, AMN11421.1, AMN11422.1, astB, AMN12300.1, mnmC, AMN12379.1, AMN12780.1
Arginine metabolism: AMN10440.1, astD, astA, astE, astB
Mixed, incl. FAD dependent oxidoreductase, and MAPEG family: AMN13676.1, AMN12300.1, mnmC, AMN12379.1, AMN12780.1
Mixed, incl. LytTr DNA-binding domain, and Cell death: AMN10895.1, AMN10896.1, AMN10897.1, AMN10898.1, AMN10899.1, AMN11119.1, AMN11120.1, AMN11121.1, AMN11122.1, AMN11123.1, AMN11124.1, AMN11880.1, AMN11881.1, AMN11882.1, AMN11883.1, AMN11884.1
Mixed, incl. LytTr DNA-binding domain, and Histidine kinase: AMN10897.1, AMN11880.1, AMN11881.1, AMN11882.1, AMN11883.1, AMN11884.1
Mixed, incl. Histidine kinase, and CstA, C-terminal domain: AMN11119.1, AMN11120.1, AMN11121.1, AMN11122.1, AMN11123.1, AMN11124.1
Mixed, incl. Transposase activity, and DNA modification: AMN10243.1, AMN10331.1, AMN10332.1, AMN10370.1, AMN10555.1, AMN10556.1, AMN10557.1, AMN10558.1, AMN10633.1, AMN10634.1, AMN10635.1, AMN10638.1, AMN10639.1, AMN10640.1, AMN10788.1, AMN10810.1, AMN10838.1, AMN10857.1, AMN10858.1, AMN10887.1, AMN11186.1, AMN11190.1, AMN11216.1, AMN11217.1, AMN11218.1, AMN11445.1, AMN11446.1, AMN11529.1, AMN11530.1, AMN11563.1, AMN11586.1, AMN11699.1, AMN11700.1, AMN11862.1, AMN12053.1, AMN12054.1, AMN12056.1, AMN12145.1, AMN12280.1, AMN12281.1, AMN12448.1, AMN12449.1, AMN12450.1, AMN12451.1, AMN12452.1, AMN12638.1, AMN12747.1, AMN12748.1, AMN12750.1, AMN12810.1, AMN13127.1, pdsR, pdsS, AMN13392.1
Mixed, incl. Transposase activity, and Protein secretion by the type II secretion system: AMN10243.1, AMN10370.1, AMN10555.1, AMN10556.1, AMN10557.1, AMN10558.1, AMN10788.1, AMN10810.1, AMN10838.1, AMN11186.1, AMN11190.1, AMN11216.1, AMN11217.1, AMN11218.1, AMN11529.1, AMN11530.1, AMN11563.1, AMN11586.1, AMN11699.1, AMN11700.1, AMN11862.1, AMN12053.1, AMN12054.1, AMN12056.1, AMN12145.1, AMN12280.1, AMN12281.1, AMN12448.1, AMN12449.1, AMN12450.1, AMN12451.1, AMN12452.1, AMN12638.1, AMN12747.1, AMN12748.1, AMN12750.1, AMN12810.1, AMN13127.1, pdsR, pdsS, AMN13392.1
Mixed, incl. Transposase activity, and Carbon fixation: AMN10243.1, AMN10370.1, AMN10555.1, AMN10556.1, AMN10557.1, AMN10558.1, AMN10788.1, AMN10810.1, AMN10838.1, AMN11186.1, AMN11190.1, AMN11216.1, AMN11217.1, AMN11218.1, AMN11529.1, AMN11530.1, AMN11563.1, AMN11586.1, AMN11699.1, AMN11700.1, AMN11862.1, AMN12053.1, AMN12054.1, AMN12056.1, AMN12145.1, AMN12280.1, AMN12281.1, AMN12638.1, AMN12747.1, AMN12748.1, AMN12750.1, AMN12810.1, AMN13127.1, pdsR, pdsS, AMN13392.1
Mixed, incl. Transposase activity, and Carbon fixation: AMN10243.1, AMN10370.1, AMN10788.1, AMN11186.1, AMN11216.1, AMN11217.1, AMN11218.1, AMN11529.1, AMN11530.1, AMN11563.1, AMN11586.1, AMN11699.1, AMN11700.1, AMN11862.1, AMN12280.1, AMN12281.1, AMN12638.1, AMN13127.1, pdsR, pdsS, AMN13392.1
Mixed, incl. Transposase activity, and Carbon fixation: AMN10370.1, AMN10788.1, AMN11186.1, AMN11216.1, AMN11217.1, AMN11218.1, AMN11862.1, AMN12280.1, AMN12281.1, AMN13127.1, AMN13392.1
Mixed, incl. Carbon fixation, and Sister chromatid cohesion: AMN11186.1, AMN11216.1, AMN11217.1, AMN11218.1, AMN13127.1
Mixed, incl. Transposase IS200-like, and Insertion element 4 transposase N-terminal: AMN11563.1, AMN11699.1, AMN11700.1, AMN12638.1, pdsR, pdsS
Transposase sub-family, and Transposase activity: AMN10555.1, AMN10556.1, AMN10557.1, AMN10558.1, AMN10810.1, AMN10838.1, AMN11190.1, AMN12053.1, AMN12054.1, AMN12056.1, AMN12145.1, AMN12810.1
Transposase sub-family, and Transposase activity: AMN10555.1, AMN10838.1, AMN12056.1, AMN12145.1, AMN12810.1
Pilin-like, and Protein transporter activity: AMN12448.1, AMN12449.1, AMN12450.1, AMN12451.1, AMN12452.1
Mixed, incl. Defense response, and Putative RNA methylase family UPF0020: AMN10331.1, AMN10332.1, AMN10633.1, AMN10634.1, AMN10635.1, AMN10638.1, AMN10639.1, AMN10640.1, AMN10857.1, AMN10858.1, AMN10887.1, AMN11445.1, AMN11446.1
Defense response, and Putative RNA methylase family UPF0020: AMN10332.1, AMN10633.1, AMN10887.1, AMN11445.1, AMN11446.1
Mixed, incl. Putative peptidoglycan binding domain, and DDE transposase sub-family: AMN10634.1, AMN10635.1, AMN10638.1, AMN10639.1, AMN10640.1
Mixed, incl. ATP-binding cassette (ABC) transporter complex, and Cellular ketone metabolic process: AMN10388.1, AMN10599.1, AMN10792.1, AMN13744.1, AMN10860.1, AMN10861.1, exaA, sye1, AMN11168.1, AMN11279.1, AMN13777.1, AMN11394.1, AMN11503.1, AMN11703.1, AMN11704.1, AMN11705.1, AMN11706.1, AMN11707.1, AMN11708.1, AMN11709.1, AMN12011.1, AMN12012.1, gloB, gloA, AMN12625.1, AMN12626.1, AMN12789.1, AMN12857.1, AMN12934.1, AMN13903.1, AMN12935.1, AMN12936.1, AMN12937.1, AMN12938.1, pqqB, pqqC, pqqD, pqqE, AMN12943.1, AMN13904.1, AMN12944.1, AMN12945.1, AMN12947.1, AMN12948.1, AMN12949.1, AMN12950.1, fghA, AMN13039.1, AMN13041.1, AMN13042.1, AMN13043.1, AMN13044.1, AMN13280.1, AMN13926.1, AMN13281.1, AMN13287.1, AMN13288.1, AMN13511.1, cutA, AMN13642.1
Mixed, incl. ATP-binding cassette (ABC) transporter complex, and Pyrroloquinoline quinone biosynthetic process: AMN10388.1, AMN10599.1, AMN13744.1, AMN10860.1, AMN10861.1, exaA, AMN13777.1, AMN11394.1, AMN11503.1, AMN11703.1, AMN11704.1, AMN11705.1, AMN11706.1, AMN11707.1, AMN11708.1, AMN11709.1, AMN12625.1, AMN12626.1, AMN12789.1, AMN12934.1, AMN13903.1, AMN12935.1, AMN12936.1, AMN12937.1, AMN12938.1, pqqB, pqqC, pqqD, pqqE, AMN12943.1, AMN13904.1, AMN12944.1, AMN12945.1, AMN12947.1, AMN12948.1, AMN12949.1, AMN12950.1, fghA, AMN13280.1, AMN13926.1, AMN13281.1, AMN13287.1, AMN13288.1, AMN13642.1
Mixed, incl. Pyrroloquinoline quinone biosynthetic process, and Alcohol dehydrogenase, zinc-type, conserved site: AMN10388.1, AMN10599.1, exaA, AMN13777.1, AMN11394.1, AMN12625.1, AMN12626.1, AMN12789.1, AMN12934.1, AMN13903.1, AMN12935.1, AMN12936.1, AMN12937.1, AMN12938.1, pqqB, pqqC, pqqD, pqqE, AMN12943.1, AMN13904.1, AMN12947.1, AMN12948.1, AMN12949.1, AMN12950.1, fghA
Mixed, incl. Pyrroloquinoline quinone biosynthetic process, and FIST, C-domain: AMN12934.1, AMN13903.1, AMN12935.1, AMN12936.1, AMN12937.1, AMN12938.1, pqqB, pqqC, pqqD, pqqE, AMN12943.1, AMN13904.1, AMN12947.1, AMN12948.1, AMN12949.1
Mixed, incl. Ethanol oxidation, and Ligand-gated channel activity: AMN12934.1, AMN13903.1, AMN12935.1, AMN12936.1, AMN12937.1, AMN12938.1
Pyrroloquinoline quinone biosynthetic process: pqqB, pqqC, pqqD, pqqE, AMN13904.1
Alcohol dehydrogenase, zinc-type, conserved site, and Serine esterase: exaA, AMN11394.1, AMN12789.1, AMN12950.1, fghA
Holliday junction resolvase complex, and Four-way junction helicase activity: aspS, AMN11248.1, ruvC, ruvA, ruvB
Mixed, incl. ABC-2 family transporter protein, and Methyltransferase complex: AMN13744.1, AMN10860.1, AMN10861.1, AMN11703.1, AMN11704.1, AMN11705.1, AMN11706.1, AMN11707.1, AMN11708.1, AMN11709.1, AMN13280.1, AMN13926.1, AMN13281.1
Mixed, incl. Protein of unknown function DUF3526, and TonB-dependent siderophore receptor: AMN11703.1, AMN11704.1, AMN11705.1, AMN11706.1, AMN11707.1, AMN11708.1, AMN11709.1
ABC-2 family transporter protein, and Methyltransferase complex: AMN13744.1, AMN10860.1, AMN10861.1, AMN13280.1, AMN13926.1, AMN13281.1
Mixed, incl. Nitrotoluene metabolic process, and Methylglyoxal catabolic process: AMN10792.1, sye1, AMN11168.1, AMN11279.1, AMN12011.1, AMN12012.1, gloB, gloA, AMN12857.1, AMN13039.1, AMN13041.1, AMN13042.1, AMN13043.1, AMN13044.1, AMN13511.1, cutA
Nitrotoluene metabolic process: AMN10792.1, sye1, AMN12011.1, AMN12012.1, AMN12857.1
Mixed, incl. Methylglyoxal catabolic process, and Pyridine-containing compound catabolic process: AMN11168.1, gloB, gloA, AMN13039.1, AMN13041.1, AMN13042.1, AMN13043.1, AMN13044.1
Mixed, incl. Secondary active transmembrane transporter activity, and Ribonuclease Z/Hydroxyacylglutathione hydrolase-like: AMN10169.1, AMN10170.1, AMN10171.1, AMN10173.1, AMN13682.1, AMN10220.1, AMN13683.1, AMN10221.1, AMN13691.1, AMN10326.1, AMN10327.1, nhaA, AMN10532.1, AMN10981.1, AMN11197.1, AMN11389.1, AMN13790.1, AMN11467.1, AMN11468.1, AMN11583.1, AMN11698.1, AMN11728.1, AMN13802.1, AMN11922.1, AMN11923.1, AMN11949.1, AMN12021.1, AMN12132.1, AMN12133.1, AMN13827.1, AMN12136.1, AMN13828.1, AMN12142.1, AMN12143.1, AMN12144.1, AMN12180.1, AMN12181.1, AMN12182.1, AMN12183.1, AMN12184.1, AMN12185.1, AMN12187.1, AMN12258.1, nhaB, AMN12340.1, AMN13021.1, AMN13385.1
Mixed, incl. Secondary active transmembrane transporter activity, and Ribonuclease Z/Hydroxyacylglutathione hydrolase-like: AMN10169.1, AMN10170.1, AMN10171.1, AMN10173.1, AMN13691.1, AMN10326.1, AMN10327.1, nhaA, AMN10532.1, AMN10981.1, AMN11197.1, AMN11389.1, AMN13790.1, AMN11467.1, AMN11468.1, AMN11583.1, AMN11698.1, AMN11922.1, AMN11923.1, AMN11949.1, AMN12021.1, AMN12132.1, AMN12133.1, AMN13827.1, AMN12136.1, AMN13828.1, AMN12142.1, AMN12143.1, AMN12144.1, AMN12180.1, AMN12181.1, AMN12182.1, AMN12183.1, AMN12184.1, AMN12185.1, AMN12187.1, AMN12258.1, nhaB, AMN12340.1, AMN13021.1, AMN13385.1
